Fatty acid biosynthesis - Babesia microti
KEGG pathway bmic00061
Organism: Babesia microti (Eukaryotes > Protists > Alveolates > Apicomplexans)
Projected from a reference pathway through KEGG orthologs, so not all of it need apply to this organism.
Class: Metabolism > Lipid metabolism

Reactions
- Hexadecanoic acid => Palmitoyl-CoA. ATP + Hexadecanoic acid + CoA <=> AMP + Palmitoyl-CoA + Diphosphate (R01280, EC 6.2.1.3). Catalysed by long-chain-fatty-acid---CoA ligase: BMR1_02g00110, BMR1_01G02785, BMR1_03g00530.
- Long-chain fatty acid => Long-chain acyl-CoA. ATP + Long-chain fatty acid + CoA <=> AMP + Diphosphate + Long-chain acyl-CoA (R00390, EC 6.2.1.3). Catalysed by long-chain-fatty-acid---CoA ligase: BMR1_02g00110, BMR1_01G02785, BMR1_03g00530.

Modules complete in this genome
- beta-Oxidation, acyl-CoA synthesis (M00086)
